Lysine metabolism in Erwinia oleae DAPP PG531
Subsystem of EMBL GEMs Erwinia oleae DAPP PG531, a genome-scale metabolic model of Erwinia oleae DAPP PG531. It holds 6 reactions and 5 genes.
The model file names no subsystems; reactions are grouped by the subsystem or pathway that their identifiers have in BiGG, VMH, KEGG or MetaCyc, so a group may be only a fragment of its pathway.

reaction | equation | compartment | EC | gene rule | PMID
LYSMO: Lysine oxygenase | L-Lysine + O2 -> CO2 + H+ + H2O + 5-Aminopentanamide | cytosol | 1.13.12.2 | - | -
APENTAMAH | H2O + 5-Aminopentanamide -> 5-Aminopentanoate + Ammonia | cytosol | 3.5.1.30 | WP_034950608.1 | -
APTNAT: 5-aminopentanoate:2-oxoglutarate aminotransferase | 2-Oxoglutarate + 5-Aminopentanoate <-> L-Glutamate + 5-Oxopentanoate | cytosol | 2.6.1.48 | - | -
OXPTNDH: Glutarate-semialdehyde:NAD+ oxidoreductase | H2O + NAD+ + 5-Oxopentanoate -> 2 H+ + NADH + Glutarate | cytosol | 1.2.1.20 | WP_014539224.1 or WP_034946437.1 or WP_034946862.1 | -
GLCOAS: Glutaryl-CoA synthetase | ATP + CoA + Glutarate -> ADP + Phosphate + Glutaryl-CoA | cytosol | 6.2.1.6 | WP_034913433.1 | -
GLUTCOADHc: Glutaryl-CoA dehydrogenase (citosol) | FAD + H+ + Glutaryl-CoA -> Crotonoyl-CoA + CO2 + FADH2 | cytosol | 1.3.99.7 | - | -

Genes: WP_034950608.1, WP_034913433.1, WP_014539224.1, WP_034946437.1, WP_034946862.1